Anther and pollen development

Organism: Triticum timopheevii subsp. timopheevii
Source: Plant Reactome R-TTI-8986768; GO: anther development (GO:0048653)

Inferred computationally, by protein orthology, from the curated rice pathway; names of forms and residue numbers follow that pathway's proteins.

Part of: Reproductive structure development

Steps (the source gives no order):

Step 1. MSP1-TPD1A complex formation
Reaction: Homologues of MSP1 + Homologues of TPD1A => MSP1-TPD1A receptor complex
Location: plasma membrane
Where:
  Homologues of MSP1 = any of Tritim_EIv0.3_0649290, Tritim_EIv0.3_0545780
  Homologues of TPD1A = any of Tritim_EIv0.3_0113180, Tritim_EIv0.3_0336680, Tritim_EIv0.3_0027330
  MSP1-TPD1A receptor complex = complex of Homologues of MSP1, Homologues of TPD1A

Step 2. TDR1-TIP2 complex formation
Reaction: Homologues of TDR1 + Homologues of TIP2 => TDR-TIP2 complex
Location: nucleoplasm
Negative regulators: Homologues of EAT1
Where:
  Homologues of TDR1 = any of Tritim_EIv0.3_0774340, Tritim_EIv0.3_1279140, Tritim_EIv0.3_1279160, Tritim_EIv0.3_0774350
  Homologues of TIP2 = any of Tritim_EIv0.3_1528780, Tritim_EIv0.3_1394260
  TDR-TIP2 complex = complex of Homologues of TDR1, Homologues of TIP2
  Homologues of EAT1 = any of Tritim_EIv0.3_0284540, Tritim_EIv0.3_0284580, Tritim_EIv0.3_0417420, Tritim_EIv0.3_0417370

Step 3. Localization of C6
Outputs: Homologues of C6
Location: extracellular region
Where:
  Homologues of C6 = any of Tritim_EIv0.3_1287160, Tritim_EIv0.3_1287530, Tritim_EIv0.3_0817180, Tritim_EIv0.3_0817150

Step 4. Localization of CP1
Outputs: Homologues of CP1
Location: extracellular region
Where:
  Homologues of CP1 = any of Tritim_EIv0.3_0304790, Tritim_EIv0.3_0304750, Tritim_EIv0.3_0441650, Tritim_EIv0.3_1564200, Tritim_EIv0.3_1425640

Step 5. Localization of DEX1
Outputs: Homologues of DEX1
Location: endoplasmic reticulum membrane
Where:
  Homologues of DEX1 = any of Tritim_EIv0.3_1147820, Tritim_EIv0.3_1017600

Step 6. Localization of DPW
Outputs: Homologues of DPW
Location: plastid
Where:
  Homologues of DPW = any of Tritim_EIv0.3_0752350, Tritim_EIv0.3_0889160

Step 7. Localization of RAFTIN
Outputs: Homologues of RAFTIN
Location: COPII-coated ER to Golgi transport vesicle
Where:
  Homologues of RAFTIN = any of Tritim_EIv0.3_1419740, Tritim_EIv0.3_1558610

Participating genes (30): Tritim_EIv0.3_0027330, Tritim_EIv0.3_0113180, Tritim_EIv0.3_0284540, Tritim_EIv0.3_0284580, Tritim_EIv0.3_0304750, Tritim_EIv0.3_0304790, Tritim_EIv0.3_0336680, Tritim_EIv0.3_0417370, Tritim_EIv0.3_0417420, Tritim_EIv0.3_0441650, Tritim_EIv0.3_0545780, Tritim_EIv0.3_0649290, Tritim_EIv0.3_0752350, Tritim_EIv0.3_0774340, Tritim_EIv0.3_0774350, Tritim_EIv0.3_0817150, Tritim_EIv0.3_0817180, Tritim_EIv0.3_0889160, Tritim_EIv0.3_1017600, Tritim_EIv0.3_1147820, Tritim_EIv0.3_1279140, Tritim_EIv0.3_1279160, Tritim_EIv0.3_1287160, Tritim_EIv0.3_1287530, Tritim_EIv0.3_1394260, Tritim_EIv0.3_1419740, Tritim_EIv0.3_1425640, Tritim_EIv0.3_1528780, Tritim_EIv0.3_1558610, Tritim_EIv0.3_1564200